Organism: Anopheles epiroticus. Proteins placed by automatic annotation (unreviewed entries).

Other members. Genes: AEPI007838 (A0A182PLL8)

Pathway: phosphatidylcholine biosynthesis (phospholipid metabolism) in Anopheles epiroticus.
